Butanoate metabolism - Ignicoccus pacificus
KEGG pathway ipc00650
Organism: Ignicoccus pacificus (Prokaryotes > Archaea > Thermoproteota > Ignicoccus)
Derived from the reference map by orthology, which does not show that the pathway is active here.
Class: Metabolism > Carbohydrate metabolism

[Reactions]
- Acetyl-CoA <=> Acetoacetyl-CoA. 2 Acetyl-CoA <=> CoA + Acetoacetyl-CoA (R00238, EC 2.3.1.9). Catalysed by acetyl-CoA C-acetyltransferase: IPA_07235.
- Acetoacetyl-CoA + Acetyl-CoA => (S)-3-Hydroxy-3-methylglutaryl-CoA. (S)-3-Hydroxy-3-methylglutaryl-CoA + CoA <=> Acetyl-CoA + H2O + Acetoacetyl-CoA (R01978, EC 2.3.3.10). Catalysed by hydroxymethylglutaryl-CoA synthase: IPA_02540.
- Succinate <=> Fumarate. Quinone + Succinate <=> Hydroquinone + Fumarate (R02164, EC 1.3.5.1). Catalysed by succinate dehydrogenase flavoprotein subunit: sdhA (IPA_01965).
- Pyruvate => (S)-2-Acetolactate. (S)-2-Acetolactate + CO2 <=> 2 Pyruvate (R00226, EC 2.2.1.6). Catalysed by acetolactate synthase I/II/III large subunit: IPA_00930; acetolactate synthase II small subunit: IPA_00935.
- Pyruvate => Acetyl-CoA. 2 Reduced ferredoxin + Acetyl-CoA + CO2 + 2 H+ <=> 2 Oxidized ferredoxin + Pyruvate + CoA (R01196, EC 1.2.7.1, 1.2.7.11). Catalysed by pyruvate ferredoxin oxidoreductase alpha subunit: IPA_03985; pyruvate ferredoxin oxidoreductase beta subunit: IPA_03990; pyruvate ferredoxin oxidoreductase delta subunit: IPA_03980; 2-oxoglutarate/2-oxoacid ferredoxin oxidoreductase subunit alpha: IPA_01095; 2-oxoglutarate/2-oxoacid ferredoxin oxidoreductase subunit beta: IPA_01100; 2-oxoisovalerate/pyruvate ferredoxin oxidoreductase gamma subunit: IPA_03975.
- Vinylacetyl-CoA <=> Crotonoyl-CoA (R03031, EC 5.3.3.3). Catalysed by 4-hydroxybutyryl-CoA dehydratase / vinylacetyl-CoA-Delta-isomerase: IPA_02940.
- 4-Hydroxybutyryl-CoA <=> Crotonoyl-CoA. 4-Hydroxybutyryl-CoA <=> Crotonoyl-CoA + H2O (R10782, EC 4.2.1.120). Catalysed by 4-hydroxybutyryl-CoA dehydratase / vinylacetyl-CoA-Delta-isomerase: IPA_02940.
